A KEGG organism pathway
Organism: Garra rufa (doctor fish) (Eukaryotes > Animals > Fishes > Cypriniformes)
Projected from a reference pathway through KEGG orthologs, so not all of it need apply to this organism.

Interactions and regulation (reference wiring, genes placed by orthology)
* hgs binds tsg101a/tsg101b/141301249 [TSG101].
* ppiaa/ppiab binds tnpo3.
* tnpo3 binds cpsf6/141333499 [CPSF6_7].
* cpsf6/141333499 [CPSF6_7] binds tnpo3.
* tnpo3 binds ppiaa/ppiab.
* ran binds xpo1b/xpo1a.
* aff4 binds cdk9, ccnt1/ccnt2b/ccnt2a, ell2/ell/141345297 [ELL] and mllt1a/mllt3/mllt1b.
* cdk9 phosphorylates nelfa group (nelfa, nelfb, nelfcd, 141305413 [RDBP], 141333648 [RDBP]) and supt5h group (supt5h, 141335590 [SUPT4H1], 141335598 [SUPT4H1], 141335599 [SUPT4H1]).

Genes
* furinb (141301200): furin [K01349; EC 3.4.21.75]
* furina (141331383): furin [K01349; EC 3.4.21.75]
* cdk9 (141292608): (RefSeq) cyclin-dependent kinase 9 [K02211; EC 2.7.11.22, 2.7.11.23]
* ppiaa (141286906): (RefSeq) peptidyl-prolyl cis-trans isomerase A [K03767; EC 5.2.1.8]
* ppiab (141299081): (RefSeq) peptidylprolyl isomerase Ab (cyclophilin A) [K03767; EC 5.2.1.8]
* 141342930: C-C chemokine receptor type 5 [K04180]
* cxcr4b (141340692): C-X-C chemokine receptor type 4 [K04189]
* cxcr4a (141346905): C-X-C chemokine receptor type 4 [K04189]
* ep300a (141297310): E1A/CREB-binding protein [K04498; EC 2.3.1.48]
* ep300b (141317484): E1A/CREB-binding protein [K04498; EC 2.3.1.48]
* 141332154: E1A/CREB-binding protein [K04498; EC 2.3.1.48]
* crebbpa (141339215): E1A/CREB-binding protein [K04498; EC 2.3.1.48]
* kat2b (141289985): (RefSeq) histone acetyltransferase KAT2B [K06062; EC 2.3.1.48]
* kat2a (141319670): (RefSeq) histone acetyltransferase KAT2A [K06062; EC 2.3.1.48]
* ran (141288458): (RefSeq) GTP-binding nuclear protein Ran [K07936]
* pin1 (141336172): (RefSeq) peptidyl-prolyl cis-trans isomerase NIMA-interacting 1 [K09578; EC 5.2.1.8]
* map1ab (141301193): microtubule-associated protein 1 [K10429]
* map1aa (141331080): microtubule-associated protein 1 [K10429]
* 141334635: microtubule-associated protein 1 [K10429]
* map1sa (141338639): microtubule-associated protein 1 [K10429]
* 141338641: microtubule-associated protein 1 [K10429]
* map1sb (141344783): microtubule-associated protein 1 [K10429]
* 141344784: microtubule-associated protein 1 [K10429]
* smarcb1a (141286588): (RefSeq) SWI/SNF-related matrix-associated actin-dependent regulator of chromatin subfamily B member 1-A isoform X1 [K11648]
* smarcb1b (141292580): (RefSeq) SWI/SNF-related matrix-associated actin-dependent regulator of chromatin subfamily B member 1b [K11648]
* 141292851: SWI/SNF-related matrix-associated actin-dependent regulator of chromatin subfamily B member 1-A-like [K11648]
* ranbp2 (141340282): E3 SUMO-protein ligase RanBP2 [K12172; EC 2.3.2.-]
* hgs (141332445): hepatocyte growth factor-regulated tyrosine kinase substrate [K12182]
* 141301249: tumor susceptibility gene 101 protein-like [K12183]
* tsg101a (141301985): (RefSeq) tumor susceptibility 101a [K12183]
* tsg101b (141331916): (RefSeq) tumor susceptibility gene 101 protein [K12183]
* chmp4ba (141346615): (RefSeq) charged multivesicular body protein 4b [K12194]
* chmp6b (141297382): (RefSeq) charged multivesicular body protein 6 [K12195]
* chmp6a (141344545): (RefSeq) charged multivesicular body protein 6 [K12195]
* vps4a (141301489): vacuolar protein-sorting-associated protein 4 [K12196]
* vps4b (141344032): vacuolar protein-sorting-associated protein 4 [K12196]
* pdcd6ip (141289587): (RefSeq) programmed cell death 6-interacting protein isoform X1 [K12200]
* xpo1b (141295515): exportin-1 [K14290]
* xpo1a (141336307): exportin-1 [K14290]
* nup153 (141289838): nuclear pore complex protein Nup153 [K14296]
* cpsf6 (141333490): cleavage and polyadenylation specificity factor subunit 6/7 [K14398]
* 141333499: cleavage and polyadenylation specificity factor subunit 6/7 [K14398]
* 141284700: interferon-induced GTP-binding protein Mx1-like [K14754]
* 141336000: interferon-induced GTP-binding protein MxA-like [K14754]
* 141341178: interferon-induced GTP-binding protein Mx-like [K14754]
* 141335590: transcription elongation factor SPT4 [K15171]
* 141335598: transcription elongation factor SPT4 [K15171]
* 141335599: transcription elongation factor SPT4 [K15171]
* supt5h (141284740): (RefSeq) LOW QUALITY PROTEIN: transcription elongation factor SPT5 [K15172]
* nelfa (141332113): (RefSeq) negative elongation factor A [K15179]
* nelfb (141335610): (RefSeq) negative elongation factor B [K15180]
* nelfcd (141346526): (RefSeq) negative elongation factor C/D [K15181]
* 141305413: negative elongation factor E-like [K15182]
* 141333648: negative elongation factor E-like [K15182]
* ell2 (141292220): (RefSeq) RNA polymerase II elongation factor ELL2 [K15183]
* ell (141338099): (RefSeq) RNA polymerase II elongation factor ELL [K15183]
* 141345297: RNA polymerase II elongation factor ELL [K15183]
* aff4 (141292215): (RefSeq) AF4/FMR2 family member 4 isoform X1 [K15185]
* mllt1a (141286829): (RefSeq) protein ENL isoform X1 [K15187]
* mllt3 (141332195): (RefSeq) protein AF-9 [K15187]
* mllt1b (141344081): (RefSeq) MLLT1 super elongation complex subunit b isoform X1 [K15187]
* ccnt1 (141291068): (RefSeq) cyclin-T1 isoform X1 [K15188]
* ccnt2b (141338584): (RefSeq) cyclin-T2b [K15188]
* ccnt2a (141341222): (RefSeq) cyclin-T2a isoform X1 [K15188]
* tnpo3 (141333656): transportin-3 [K15436]
* psip1a (141336909): PC4 and SFRS1-interacting protein [K25057]
* serinc5 (141334316): serine incorporator 5 [K25655]
* mdfic (141333291): MyoD family inhibitor domain-containing protein [K27688]

This pathway is Viral life cycle - HIV-1 - Garra rufa (doctor fish).
KEGG pathway grf03250
Class: Genetic Information Processing > Information processing in viruses
